EMBL GEMs Litoreibacter janthinus DSM 26921: Vitamins and Cofactor Biosynthesis
Organism: Litoreibacter janthinus DSM 26921
3 reactions and 3 genes.
The model file names no subsystems; reactions are grouped by the subsystem or pathway that their identifiers have in BiGG, VMH, KEGG or MetaCyc, so a group may be only a fragment of its pathway.

- CoA + H2O -> 2 H+ + Pantetheine 4'-phosphate + Adenosine 3',5'-bisphosphate in the cytosol. Acyl Carrier Protein Synthase (EC 3.6.1.-), encoded by WP_090212139.1.
- FADH2 + H+ + 5,10-Methylenetetrahydrofolate -> 5-Methyltetrahydrofolate + FAD in the cytosol. 5,10-methylenetetrahydrofolate reductase (FADH2) (EC 1.7.99.5), encoded by WP_090214862.1.
- D-4'-Phosphopantothenate + CTP + L-Cysteine -> N-((R)-4-Phosphopantothenoyl)-L-cysteine + CDP + H+ + Phosphate in the cytosol. Phosphopantothenate-cysteine ligase (EC 6.3.2.5), encoded by WP_090214264.1.

Genes: WP_090212139.1, WP_090214862.1, WP_090214264.1